# Ether lipid metabolism - Streptomyces subrutilus
KEGG pathway ssub00565
Organism: Streptomyces subrutilus (Prokaryotes > Bacteria > Actinomycetota > Streptomyces)
Derived from the reference map by orthology, which does not show that the pathway is active here.
Class: Metabolism > Lipid metabolism

Reactions
  O-1-Alk-1-enyl-2-acyl-sn-glycero-3-phosphoethanolamine => 1-Alkenyl-2-acylglycerol. O-1-Alk-1-enyl-2-acyl-sn-glycero-3-phosphoethanolamine + H2O <=> 1-Alkenyl-2-acylglycerol + Ethanolamine phosphate (R07381, EC 3.1.4.3). Catalysed by phospholipase C: CP968_01090.
  Acylglycerone phosphate => O-Alkylglycerone phosphate. Acylglycerone phosphate + Long-chain alcohol <=> O-Alkylglycerone phosphate + Long-chain acid anion (R04311, EC 2.5.1.26). Catalysed by alkyldihydroxyacetonephosphate synthase: CP968_07945.
